Organism: Vanilla planifolia
Source: MapMan bin assignment (PLAZA 5.0)

Genes assigned to this bin (1):
- HPP92_004293

MapMan bin: Protein homeostasis > ubiquitin-proteasome system > 26S proteasome > 19S regulatory particle > ATPase components > regulatory component RPT1
Identifier: 19.2.5.2.1.1
Parent bin: Protein homeostasis > ubiquitin-proteasome system > 26S proteasome > 19S regulatory particle > ATPase components
